Pathway: Vancomycin resistance - Acetivibrio saccincola
KEGG pathway hsc01502
Organism: Acetivibrio saccincola (Prokaryotes > Bacteria > Clostridia > Acetivibrio)
Projected from a reference pathway through KEGG orthologs, so not all of it need apply to this organism.
Class: Human Diseases > Drug resistance: antimicrobial

[Genes]
ddl (HVS_01765): D-alanine--D-alanine ligase [K01921; EC 6.3.2.4]
alr (HVS_14240): Alanine racemase [K01775; EC 5.1.1.1]
murF (HVS_10600): UDP-N-acetylmuramoyl-tripeptide--D-alanyl-D-alanine ligase [K01929; EC 6.3.2.10]
mraY (HVS_10595): Phospho-N-acetylmuramoyl-pentapeptide-transferase [K01000; EC 2.7.8.13]
murG (HVS_10585): UDP-N-acetylglucosamine--N-acetylmuramyl-(pentapeptide) pyrophosphoryl-undecaprenol N-acetylglucosamine transferase [K02563; EC 2.4.1.227]
